Organism: Campylobacter avium LMG 24591. Proteins placed by automatic annotation (unreviewed entries).

Member: ribonucleoside-diphosphate reductase (EC 1.17.4.1). Genes: nrdA (CAV_0028, A0A222MUT9), nrdB (CAV_1454, A0A222MY49)
  a 2'-deoxyribonucleoside 5'-diphosphate + [thioredoxin]-disulfide + H2O = a ribonucleoside 5'-diphosphate + [thioredoxin]-dithiol [RHEA:23252]

Pathway: DNA replication (genetic information processing) in Campylobacter avium LMG 24591.
